AMP biosynthesis via de novo pathway in Glutamicibacter uratoxydans

Class: Purine metabolism. Proteins placed by automatic annotation (unreviewed entries).

Sub-pathway: AMP from IMP
Step 1 of 2: adenylosuccinate synthase (EC 6.3.4.4). Genes: purA (AUR04nite_29820, A0A4Y4DVJ2)
  IMP + L-aspartate + GTP = N(6)-(1,2-dicarboxyethyl)-AMP + GDP + phosphate + 2 H(+) [RHEA:15753]
Step 2 of 2: adenylosuccinate lyase (EC 4.3.2.2). Genes: AUR04nite_03990 (A0A4Y4DJS1)
  (2S)-2-[5-amino-1-(5-phospho-beta-D-ribosyl)imidazole-4-carboxamido]succinate = 5-amino-1-(5-phospho-beta-D-ribosyl)imidazole-4-carboxamide + fumarate [RHEA:23920]
  N(6)-(1,2-dicarboxyethyl)-AMP = fumarate + AMP [RHEA:16853]
